EMBL GEMs Pseudomonas litoralis 2SM5: Glycolysis / Gluconeogenesis
Organism: Pseudomonas litoralis 2SM5
18 reactions and 20 genes.
The model file names no subsystems; reactions are grouped by the subsystem or pathway that their identifiers have in BiGG, VMH, KEGG or MetaCyc, so a group may be only a fragment of its pathway.

- Ethanol + NADP+ <=> Acetaldehyde + H+ + NADPH in the cytosol. Alcohol dehydrogenase (ethanol, NADP) (EC 1.1.1.1, 1.1.1.184, 1.1.1.2), encoded by WP_090273366.1.
- D-Glycerate 2-phosphate <=> H2O + Phosphoenolpyruvate in the cytosol. Enolase (EC 4.2.1.11), encoded by WP_090276443.1.
- ADP + H+ + Phosphoenolpyruvate => ATP + Pyruvate in the cytosol. Pyruvate kinase (EC 2.7.1.40), encoded by WP_090272171.1 or WP_090273000.1.
- CoA + NAD+ + Pyruvate => Acetyl-CoA + CO2 + NADH in the cytosol. Pyruvate dehydrogenase (EC 2.3.1.12), encoded by WP_090272288.1 and WP_090273568.1 and WP_090273569.1.
- ATP + H2O + Pyruvate => AMP + 2 H+ + Phosphoenolpyruvate + Phosphate in the cytosol. Phosphoenolpyruvate synthase (EC 2.7.9.2), encoded by WP_090272891.1.
- ATP + D-Glucose => ADP + D-Glucose 6-phosphate + H+ in the cytosol. Hexokinase (D-glucose:ATP) (EC 2.7.1.2), no gene assigned.
- D-Glucose 6-phosphate <=> D-Fructose 6-phosphate in the cytosol. Glucose-6-phosphate isomerase (EC 5.3.1.9), encoded by WP_090273110.1.
- ATP + D-Fructose 6-phosphate => ADP + D-Fructose 1,6-bisphosphate + H+ in the cytosol. Phosphofructokinase (EC 2.7.1.11), encoded by WP_090273457.1.
- D-Fructose 1,6-bisphosphate <=> Dihydroxyacetone phosphate + Glyceraldehyde 3-phosphate in the cytosol. Fructose-bisphosphate aldolase (EC 4.1.2.13), encoded by WP_090274249.1.
- Dihydroxyacetone phosphate <=> Glyceraldehyde 3-phosphate in the cytosol. Triose-phosphate isomerase (EC 5.3.1.1), encoded by WP_090271500.1.
- Glyceraldehyde 3-phosphate + NAD+ + Phosphate <=> 3-Phospho-D-glyceroyl phosphate + H+ + NADH in the cytosol. Glyceraldehyde-3-phosphate dehydrogenase (EC 1.2.1.59), encoded by WP_090273031.1.
- 3-Phospho-D-glycerate + ATP <=> 3-Phospho-D-glyceroyl phosphate + ADP in the cytosol. Phosphoglycerate kinase (EC 2.7.2.3), encoded by WP_090274251.1.
- D-Glycerate 2-phosphate <=> 3-Phospho-D-glycerate in the cytosol. Phosphoglycerate mutase (EC 5.4.2.12), encoded by WP_090273078.1 or WP_090274587.1.
- Glycogen => Branching glycogen in the cytosol. 1,4-alpha-glucan branching enzyme (glycogen -> bglycogen) (EC 2.4.1.18), encoded by WP_090273371.1.
- Branching glycogen => Glycogen in the cytosol. Glycogen debranching enzyme (bglycogen -> glycogen) (EC 2.4.1.18), encoded by WP_090276413.1.
- Glycogen + Phosphate => D-Glucose 1-phosphate in the cytosol. Glycogen phosphorylase, encoded by WP_090273371.1 or WP_090274230.1.
- ATP + D-Glucose 1-phosphate + H+ => ADPglucose + Diphosphate in the cytosol. Glucose-1-phosphate adenylyltransferase (EC 2.7.7.27), no gene assigned.
- ADPglucose => ADP + Glycogen + H+ in the cytosol. Glycogen synthase (ADPGlc) (EC 2.4.1.21), encoded by WP_090273361.1.